PpGpp biosynthesis in Rhodococcus maanshanensis

Class: Purine metabolism. Proteins placed by automatic annotation (unreviewed entries).

Sub-pathway: ppGpp from GTP
Step 1 of 2: GTP diphosphokinase (EC 2.7.6.5). Genes: SAMN05444583_109137 (A0A1H7QDP3)
  GTP + ATP = guanosine 3'-diphosphate 5'-triphosphate + AMP [RHEA:22088]
